MapMan bin: Protein translocation > nucleus > nucleocytoplasmic transport > cargo receptor activities > export karyopherin (XPO7)
Species: Panicum hallii
Database: MapMan bin assignment (PLAZA 5.0)
Identifier: 23.5.1.2.14
Parent bin: Protein translocation > nucleus > nucleocytoplasmic transport > cargo receptor activities

Genes assigned to this bin (1):
- Pahal.4G064400
